One subsystem of EMBL GEMs Rubrivivax gelatinosus IL144, a genome-scale metabolic model of Rubrivivax gelatinosus IL144: 8 reactions and 5 genes.
The model file names no subsystems; reactions are grouped by the subsystem or pathway that their identifiers have in BiGG, VMH, KEGG or MetaCyc, so a group may be only a fragment of its pathway.

1. Arginase, EC 3.5.3.1
   L-Arginine + H2O → Urea + L Ornithine  (cytosol)
   Genes: WP_014429960.1

2. Ornithine transaminase, EC 2.6.1.13
   2-Oxoglutarate + L Ornithine → L-Glutamate + L-Glutamate 5-semialdehyde  (cytosol)
   Genes: WP_014427697.1

3. Histidinol phosphate transaminase, EC 2.6.1.9
   L-Glutamate + 3-(Imidazol-4-yl)-2-oxopropyl phosphate → 2-Oxoglutarate + H+ + L-Histidinol phosphate  (cytosol)
   Genes: WP_014428756.1

4. Gamma glutamyltransferase, EC 3.4.19, 3.4.19.13
   Reduced glutathione + H2O ⇌ Cys-Gly + L-Glutamate  (extracellular space)
   Genes: WP_014429943.1

5. Methylmalonate semialdehyde dehydrogenase  acylating
   CoA + NAD+ + S Methylmalonate semialdehyde → CO2 + NADH + Propanoyl-CoA  (cytosol)

6. 5 deoxyribos 5 ylhomocysteinase, EC 4.4.1.21
   H2O + S-Ribosyl-L-homocysteine → L-Homocysteine + D-Ribose  (cytosol)

7. L methionine R oxide reductase  trdrd
   Reduced thioredoxin + L methionine R oxide → H2O + L-Methionine + Oxidized thioredoxin  (cytosol)
   Genes: WP_014428633.1

8. L methionine R oxide  H2O2
   Hydrogen peroxide + L-Methionine → H2O + L methionine R oxide  (cytosol)
   Genes: WP_014428633.1

Subsystem: Amino acids and related molecules